LPS lipid A biosynthesis in Paenibacillus nuruki

Class: Bacterial outer membrane biogenesis. Proteins placed by automatic annotation (unreviewed entries).

Member: glucosamine-1-phosphate N-acetyltransferase (EC 2.3.1.157); UDP-N-acetylglucosamine diphosphorylase (EC 2.7.7.23). Genes: glmU (PTI45_00599, A0A1E3LAL8)
  alpha-D-glucosamine 1-phosphate + acetyl-CoA = N-acetyl-alpha-D-glucosamine 1-phosphate + CoA + H(+) [RHEA:13725]
  N-acetyl-alpha-D-glucosamine 1-phosphate + UTP + H(+) = UDP-N-acetyl-alpha-D-glucosamine + diphosphate [RHEA:13509]
